A KEGG organism pathway
Organism: Phascolarctos cinereus (koala) (Eukaryotes > Animals > Mammals > other Metatheria)
Projected from a reference pathway through KEGG orthologs, so not all of it need apply to this organism.

Interactions and regulation (reference wiring, genes placed by orthology):
- Key: -> activation, -| inhibition, => induced expression, =| repressed expression, --- binding, -+- dissociation, ..> indirect effect, -/- lost interaction, ... state change.
- TNFRSF1A -> FADD
- FADD -> CASP8
- CASP8 -> CASP7
- BID/BCL2L11/BBC3 -| BCL2/BCL2L1
- BCL2/BCL2L1 -| BAX; BAK1
- DIABLO -| XIAP group (XIAP, BIRC5, 110215022 [BIRC2_3], 110215023 [BIRC2_3])
- XIAP group -| CASP9; CASP7; CASP3
- CASP9 -> CASP7; CASP3
- HTRA2 -| XIAP group
- SEPTIN4 -| XIAP group
- CYCS group (CYCS, 110203137 [CYC], 110218003 [CYC], 110218411 [CYC]) -> APAF1
- APAF1 -> CASP9
- MAPK10/MAPK8/MAPK9 -> APAF1 (indirect effect)
- BIRC7 -| CASP7
- NGFR/110216984 [NGFR] -> FADD
- BCL2L1 -| BAK1

Genes:
- APAF1 (110221734): LOW QUALITY PROTEIN: apoptotic protease-activating factor 1 [K02084]
- BAX (110219776): apoptosis regulator BAX [K02159]
- BCL2 (110214751): LOW QUALITY PROTEIN: apoptosis regulator Bcl-2 [K02161]
- CASP3 (110222594): caspase-3 [K02187; EC 3.4.22.56]
- FADD (110197147): FAS-associated death domain protein [K02373]
- BOK (110210169): Bcl-2-related ovarian killer protein [K02561]
- NGFR (110215860): tumor necrosis factor receptor superfamily member 16 [K02583]
- 110216984: death domain-containing membrane protein NRADD-like [K02583]
- TNFRSF1A (110213819): tumor necrosis factor receptor superfamily member 1A [K03158]
- CASP7 (110209601): caspase-7 [K04397; EC 3.4.22.60]
- CASP8 (110197193): caspase-8 [K04398; EC 3.4.22.61]
- CASP9 (110198824): caspase-9 [K04399; EC 3.4.22.62]
- MAPK10 (110209710): mitogen-activated protein kinase 10 isoform X1 [K04440; EC 2.7.11.24]
- MAPK8 (110215514): mitogen-activated protein kinase 8 isoform X1 [K04440; EC 2.7.11.24]
- MAPK9 (110216709): mitogen-activated protein kinase 9 isoform X1 [K04440; EC 2.7.11.24]
- BCL2L1 (110211412): bcl-2-like protein 1 isoform X1 [K04570]
- XIAP (110200954): E3 ubiquitin-protein ligase XIAP [K04725; EC 2.3.2.27]
- BID (110218747): BH3-interacting domain death agonist [K04726]
- BECN1 (110198380): beclin [K08334]
- HTRA2 (110221089): serine protease HTRA2, mitochondrial [K08669; EC 3.4.21.108]
- BIRC5 (110193934): baculoviral IAP repeat-containing protein 5 isoform X1 [K08731]
- 110203137: cytochrome c [K08738]
- CYCS (110213139): cytochrome c [K08738]
- 110218003: cytochrome c [K08738]
- 110218411: cytochrome c [K08738]
- BBC3 (110202397): bcl-2-binding component 3 isoform X1 [K10132]
- DIABLO (110196777): diablo homolog, mitochondrial [K10522]
- BIRC6 (110198157): baculoviral IAP repeat-containing protein 6 isoform X1 [K10586; EC 2.3.2.23]
- BAK1 (110217311): bcl-2 homologous antagonist/killer [K14021]
- 110215022: baculoviral IAP repeat-containing protein 2/3 [K16060]
- 110215023: baculoviral IAP repeat-containing protein 2/3 [K16060]
- BIRC7 (110205196): LOW QUALITY PROTEIN: baculoviral IAP repeat-containing protein 7 [K16061]
- BCL2L11 (110209301): bcl-2-like protein 11 isoform X1 [K16341]
- SEPTIN4 (110212068): uncharacterized protein LOC110212068 isoform X1 [K16943]

This pathway is Apoptosis - multiple species - Phascolarctos cinereus (koala).
KEGG pathway pcw04215
Class: Cellular Processes > Cell growth and death
